187982.4 (emmamglass/ProbioticsAndWomensHealth): Fructose and mannose metabolism
Organism: Amycolatopsis palatopharyngis
17 reactions and 33 genes.
The model file names no subsystems; reactions are grouped by the subsystem or pathway that their identifiers have in BiGG, VMH, KEGG or MetaCyc, so a group may be only a fragment of its pathway.
The model names genes by KEGG entries, such as aab:A4R43_35460. These are probably homologs, not this organism's own genes.

reaction | equation | compartment | EC | gene rule | PMID
Mannose-1-Phosphate Guanylyltransferase | D-Mannose1-phosphate + GTP -> PPi + GDP-mannose | cytosol | 2.7.7.13 | aab:A4R43_35460 or cgt:cgR_2694 | -
GDP-D-mannose:NAD+ 6-oxidoreductase | GDP-mannose + H2O + 2 NAD <-> GDP-D-mannuronate + 2 NADH + 3 H+ | cytosol | 1.1.1.132 | amq:AMETH_0542 | -
D-Glucitol:NAD+ 2-oxidoreductase | Sorbitol + NAD <-> NADH + H+ + D-Fructose | cytosol | 1.1.1.124, 1.1.1.138, 1.1.1.14 | pbk:Back11_41600 or amq:AMETH_0710 or rrd:RradSPS_3017 | -
Protein-N(pai)-phosphohistidine:sugar N(pai)-phosphotransferase | D-Fructose + Protein N-pros-phosphohistidine <-> D-fructose-1-phosphate + Protein histidine | cytosol | 2.7.1.69 | amq:AMETH_4862 or amq:AMETH_4863 | -
Fructose-1-Phosphate Kinase | ATP + D-fructose-1-phosphate <-> ADP + H+ + D-fructose-1,6-bisphosphate | cytosol | 2.7.1.56 | ahg:AHOG_21370 or amq:AMETH_4864 | -
D-Fructose 1-phosphate D-glyceraldehyde-3-phosphate-lyase | D-fructose-1-phosphate <-> Glycerone-phosphate + D-Glyceraldehyde | cytosol | 4.1.2.13 | mta:Moth_0474 or psee:FRP1_13205 or msd:MYSTI_03261 or kal:KALB_8618 or amyy:YIM_46760 | -
L-Fuculose-1-Phosphate Lactaldehyde-Lyase | L-Fuculose1-phosphate <-> L-Lactaldehyde + Glycerone-phosphate | cytosol | 4.1.2.17 | amq:AMETH_6521 or dvu:DVU0158 | -
ATP:D-glyceraldehyde 3-phosphotransferase | ATP + D-Glyceraldehyde <-> ADP + H+ + Glyceraldehyde3-phosphate | cytosol | 2.7.1.28 | svi:Svir_32080 | -
Protein-N(pai)-phosphohistidine:sugar N(pai)-phosphotransferase | D-Mannitol + Protein N-pros-phosphohistidine <-> 1-O-phosphonato-D-mannitol + Protein histidine | cytosol | 2.7.1.69 | dat:HRM2_08670 | -
Protein-N(pai)-phosphohistidine:sugar N(pai)-phosphotransferase | beta-D-Mannose + Protein N-pros-phosphohistidine <-> D-mannose-6-phosphate + Protein histidine | cytosol | 2.7.1.69 | lzh:D1B17_12095 | -
D-Mannose 6-phosphate 1,6-phosphomutase | D-Mannose1-phosphate <-> D-mannose-6-phosphate | cytosol | 5.4.2.8 | aja:AJAP_04985 or amyy:YIM_43100 | -
D-mannose-6-phosphate aldose-ketose-isomerase | D-mannose-6-phosphate <-> 6-O-phosphonato-beta-D-fructofuranose | cytosol | 5.3.1.8 | mtem:GCE86_30500 or amq:AMETH_5540 or amyb:BKN51_27380 | -
Diphosphate:Beta-D-Fructose-6-Phosphate 1-Phosphotransferase | PPi + 6-O-phosphonato-beta-D-fructofuranose <-> Phosphate + H+ + 1,6-di-O-phosphonato-beta-D-fructofuranose | cytosol | 2.7.1.90 | amq:AMETH_4897 | -
ATP:D-fructose 6-phosphotransferase | ATP + D-Fructose <-> ADP + H+ + 6-O-phosphonato-beta-D-fructofuranose | cytosol | 2.7.1.1, 2.7.1.4 | aab:A4R43_25540 | -
alpha-D-Glucose aldose-ketose-isomerase | ALPHA-D-GLUCOSE <-> D-Fructose | cytosol | 5.3.1.5 | svi:Svir_22690 | -
D-Allose-6-Phosphate Aldose-Ketose-Isomerase | D-Allose 6-phosphate <-> Allulose 6-phosphate | cytosol | 5.3.1.- | aori:SD37_31525 or sace:GIY23_06190 or amyc:CU254_36085 | -
L-Rhamnonate hydro-lyase | L-Rhamnonate -> 2-Dehydro-3-deoxy-L-rhamnonate + H2O | cytosol | 4.2.1.90 | bac:BamMC406_6282 or ppru:FDP22_21545 | -